# Cysteine and methionine metabolism - Priestia filamentosa
KEGG pathway beo00270
Organism: Priestia filamentosa (Prokaryotes > Bacteria > Bacilli > Priestia)
Projected from a reference pathway through KEGG orthologs, so not all of it need apply to this organism.
Class: Metabolism > Amino acid metabolism

[Methionine salvage pathway (module M00034, complete in this genome)]
Step 1: L-Methionine => S-Adenosyl-L-methionine. Orthophosphate + Diphosphate + S-Adenosyl-L-methionine <=> ATP + L-Methionine + H2O (R00177, EC 2.5.1.6). Catalysed by S-adenosylmethionine synthetase: BEH_21710.
Step 2: S-Adenosyl-L-methionine => S-Adenosylmethioninamine. S-Adenosyl-L-methionine + H+ <=> S-Adenosylmethioninamine + CO2 (R00178, EC 4.1.1.50). Catalysed by S-adenosylmethionine decarboxylase: BEH_21100.
Step 3: S-Adenosylmethioninamine => 5'-Methylthioadenosine. S-Adenosylmethioninamine + Putrescine <=> 5'-Methylthioadenosine + Spermidine (R01920, EC 2.5.1.16). Catalysed by spermidine synthase: BEH_23640.
Step 4: 5'-Methylthioadenosine => 5-Methylthio-D-ribose. 5'-Methylthioadenosine + H2O <=> Adenine + 5-Methylthio-D-ribose (R01401, EC 3.2.2.9). Catalysed by adenosylhomocysteine nucleosidase: BEH_20280.
Step 5: 5-Methylthio-D-ribose => S-Methyl-5-thio-D-ribose 1-phosphate. ATP + 5-Methylthio-D-ribose <=> ADP + S-Methyl-5-thio-D-ribose 1-phosphate (R04143, EC 2.7.1.100). Catalysed by 5-methylthioribose kinase: BEH_04805.
- Alternative to steps 4-5: 5'-Methylthioadenosine => S-Methyl-5-thio-D-ribose 1-phosphate. 5'-Methylthioadenosine + Orthophosphate <=> Adenine + S-Methyl-5-thio-D-ribose 1-phosphate (R01402, EC 2.4.2.28). Catalysed by purine-nucleoside/S-methyl-5'-thioadenosine phosphorylase / adenosine deaminase: BEH_18580.
Step 6: S-Methyl-5-thio-D-ribose 1-phosphate <=> S-Methyl-5-thio-D-ribulose 1-phosphate (R04420, EC 5.3.1.23). Catalysed by methylthioribose-1-phosphate isomerase: mtnA (BEH_04800).
Step 7: S-Methyl-5-thio-D-ribulose 1-phosphate => 2,3-Diketo-5-methylthiopentyl-1-phosphate. S-Methyl-5-thio-D-ribulose 1-phosphate <=> 2,3-Diketo-5-methylthiopentyl-1-phosphate + H2O (R07392, EC 4.2.1.109). Catalysed by methylthioribulose-1-phosphate dehydratase: BEH_04825.
Step 8: 2,3-Diketo-5-methylthiopentyl-1-phosphate <=> 2-Hydroxy-3-keto-5-methylthiopentenyl-1-phosphate (R07393, EC 5.3.2.5). Catalysed by 2,3-diketo-5-methylthiopentyl-1-phosphate enolase: BEH_04815.
Step 9: 2-Hydroxy-3-keto-5-methylthiopentenyl-1-phosphate => 1,2-Dihydroxy-5-(methylthio)pent-1-en-3-one. 2-Hydroxy-3-keto-5-methylthiopentenyl-1-phosphate + H2O <=> 1,2-Dihydroxy-5-(methylthio)pent-1-en-3-one + Orthophosphate (R07394, EC 3.1.3.87). Catalysed by 2-hydroxy-3-keto-5-methylthiopentenyl-1-phosphate phosphatase: BEH_04820.
Step 10: 1,2-Dihydroxy-5-(methylthio)pent-1-en-3-one => 4-Methylthio-2-oxobutanoic acid. 1,2-Dihydroxy-5-(methylthio)pent-1-en-3-one + Oxygen <=> 4-Methylthio-2-oxobutanoic acid + Formate (R07364, EC 1.13.11.54). Catalysed by 1,2-dihydroxy-3-keto-5-methylthiopentene dioxygenase: BEH_04830.
Step 11: 4-Methylthio-2-oxobutanoic acid <=> L-Methionine. L-Glutamine + 4-Methylthio-2-oxobutanoic acid <=> 2-Oxoglutaramate + L-Methionine (R12507, EC 2.6.1.117). Catalysed by L-glutamine---4-(methylsulfanyl)-2-oxobutanoate aminotransferase: BEH_04810.

[Methionine biosynthesis, aspartate => homoserine => methionine (module M00017, complete in this genome)]
Step 1: L-Aspartate => 4-Phospho-L-aspartate. ATP + L-Aspartate <=> ADP + 4-Phospho-L-aspartate (R00480, EC 2.7.2.4). Catalysed by aspartate kinase: BEH_16255, BEH_17935, BEH_20960.
Step 2: 4-Phospho-L-aspartate => L-Aspartate 4-semialdehyde. L-Aspartate 4-semialdehyde + Orthophosphate + NADP+ <=> 4-Phospho-L-aspartate + NADPH + H+ (R02291, EC 1.2.1.11). Catalysed by aspartate-semialdehyde dehydrogenase: BEH_17940.
Step 3: L-Aspartate 4-semialdehyde <=> L-Homoserine. L-Homoserine + NAD+ <=> L-Aspartate 4-semialdehyde + NADH + H+ (R01773, EC 1.1.1.3). Catalysed by homoserine dehydrogenase: BEH_22270. Alternatively: L-Homoserine + NADP+ <=> L-Aspartate 4-semialdehyde + NADPH + H+ (R01775, EC 1.1.1.3). Catalysed by homoserine dehydrogenase: BEH_22270.
Step 4: L-Homoserine <=> O-Succinyl-L-homoserine. Succinyl-CoA + L-Homoserine <=> CoA + O-Succinyl-L-homoserine (R01777, EC 2.3.1.46). Catalysed by homoserine O-succinyltransferase/O-acetyltransferase: BEH_06065.
Step 5: O-Succinyl-L-homoserine => L-Cystathionine. O-Succinyl-L-homoserine + L-Cysteine <=> L-Cystathionine + Succinate (R03260, EC 2.5.1.48). Catalysed by cystathionine gamma-synthase: BEH_05525.
Step 6: From the product of step 3: L-Homoserine => O-Phospho-L-homoserine. ATP + L-Homoserine <=> ADP + O-Phospho-L-homoserine (R01771, EC 2.7.1.39). Catalysed by homoserine kinase: BEH_22260.
Step 7: O-Phospho-L-homoserine => L-Cystathionine. Reaction R13363. No gene is listed for this step.
Step 8: L-Cystathionine => L-Homocysteine. L-Cystathionine + H2O <=> L-Homocysteine + Ammonia + Pyruvate (R01286, EC 4.4.1.13). Catalysed by cysteine-S-conjugate beta-lyase: BEH_05530; cysteine-S-conjugate beta-lyase: BEH_22160.
Step 9: L-Homocysteine => L-Methionine. 5-Methyltetrahydrofolate + L-Homocysteine <=> Tetrahydrofolate + L-Methionine (R00946, EC 2.1.1.13). Catalysed by 5-methyltetrahydrofolate--homocysteine methyltransferase: BEH_04985; methionine synthase / methylenetetrahydrofolate reductase (NADH): BEH_04990. Alternatively: 5-Methyltetrahydropteroyltri-L-glutamate + L-Homocysteine <=> Tetrahydropteroyltri-L-glutamate + L-Methionine (R04405, EC 2.1.1.14). Catalysed by 5-methyltetrahydropteroyltriglutamate--homocysteine methyltransferase: BEH_16870.

[Cysteine biosynthesis, serine => cysteine (module M00021, complete in this genome)]
Step 1: L-Serine <=> O-Acetyl-L-serine. L-Serine + Acetyl-CoA <=> O-Acetyl-L-serine + CoA (R00586, EC 2.3.1.30). Catalysed by serine O-acetyltransferase: BEH_00590.
Step 2: O-Acetyl-L-serine + Hydrogen sulfide => L-Cysteine. O-Acetyl-L-serine + Hydrogen sulfide <=> L-Cysteine + Acetate (R00897, EC 2.5.1.47). Catalysed by cysteine synthase: BEH_00480, BEH_21480.

[Cysteine biosynthesis, methionine => cysteine (module M00609, partly present)]
Step 1: L-Methionine => S-Adenosyl-L-methionine. Reaction R00177 (BEH_21710), as in step 1 of module M00034.
Step 2: S-Adenosyl-L-methionine => S-Adenosyl-L-homocysteine. Reaction R10404. No gene is listed for this step.
Step 3: S-Adenosyl-L-homocysteine => S-Ribosyl-L-homocysteine. S-Adenosyl-L-homocysteine + H2O <=> S-Ribosyl-L-homocysteine + Adenine (R00194, EC 3.2.2.9). Catalysed by adenosylhomocysteine nucleosidase: BEH_20280.
Step 4: S-Ribosyl-L-homocysteine => L-Homocysteine. S-Ribosyl-L-homocysteine <=> (S)-4,5-Dihydroxypentane-2,3-dione + L-Homocysteine (R01291, EC 4.4.1.21). Catalysed by S-ribosylhomocysteine lyase: BEH_21780.
Step 5: L-Homocysteine => L-Cystathionine. O-Acetyl-L-serine + L-Homocysteine <=> L-Cystathionine + Acetate (R10305, EC 2.5.1.134). Catalysed by cystathionine beta-synthase (O-acetyl-L-serine): BEH_16505.
Step 6: L-Cystathionine <=> L-Cysteine. L-Cystathionine + H2O <=> L-Cysteine + Ammonia + 2-Oxobutanoate (R01001, EC 4.4.1.1). Catalysed by cystathionine gamma-lyase / homocysteine desulfhydrase: BEH_16500.

[Further reactions]
- S-Adenosyl-L-methionine => S-Adenosyl-L-homocysteine. S-Adenosyl-L-methionine + DNA cytosine <=> S-Adenosyl-L-homocysteine + 5-Methylcytosine in DNA (R04858, EC 2.1.1.37). Catalysed by DNA (cytosine-5)-methyltransferase 1: BEH_24250, BEH_24620.
- L-Methionine => Methanethiol. L-Methionine + H2O <=> Methanethiol + Ammonia + 2-Oxobutanoate (R00654, EC 4.4.1.11). Catalysed by methionine-gamma-lyase: BEH_02565.
- Methanethiol => L-Methionine. O-Acetyl-L-homoserine + Methanethiol <=> L-Methionine + Acetate (R00651, EC 2.5.1.49). Catalysed by O-acetylhomoserine (thiol)-lyase: BEH_16515.
- 5'-Methylthioadenosine => 5'-S-Methyl-5'-thioinosine. 5'-Methylthioadenosine + H2O <=> 5'-S-Methyl-5'-thioinosine + Ammonia (R09660, EC 3.5.4.31). Catalysed by 5-methylthioadenosine/S-adenosylhomocysteine deaminase: BEH_06515, BEH_07065.
- 1,2-Dihydroxy-5-(methylthio)pent-1-en-3-one => 3-(Methylthio)propanoate. 1,2-Dihydroxy-5-(methylthio)pent-1-en-3-one + Oxygen <=> 3-(Methylthio)propanoate + Formate + CO (R07363, EC 1.13.11.53). Catalysed by 1,2-dihydroxy-3-keto-5-methylthiopentene dioxygenase: BEH_04830.
- L-Homocysteine => L-Methionine. S-Methyl-L-methionine + L-Homocysteine <=> 2 L-Methionine (R11063, EC 2.1.1.10). Catalysed by homocysteine S-methyltransferase: BEH_23840.
- S-Inosyl-L-homocysteine => S-Adenosyl-L-homocysteine. S-Adenosyl-L-homocysteine + H2O <=> S-Inosyl-L-homocysteine + Ammonia (R00193, EC 3.5.4.28). Catalysed by 5-methylthioadenosine/S-adenosylhomocysteine deaminase: BEH_06515, BEH_07065.
- L-Homoserine => O-Acetyl-L-homoserine. Acetyl-CoA + L-Homoserine <=> CoA + O-Acetyl-L-homoserine (R01776, EC 2.3.1.31). Catalysed by homoserine O-succinyltransferase/O-acetyltransferase: BEH_06065.
- O-Acetyl-L-homoserine => L-Homocysteine. O-Acetyl-L-homoserine + Hydrogen sulfide <=> L-Homocysteine + Acetate (R01287, EC 2.5.1.49). Catalysed by O-acetylhomoserine (thiol)-lyase: BEH_16515.
- O-Acetyl-L-homoserine => L-Homocysteine. O-Acetyl-L-homoserine + Thiosulfate + Thioredoxin + H+ <=> L-Homocysteine + Sulfite + Thioredoxin disulfide + Acetate (R02026). Catalysed by cystathionine gamma-synthase: BEH_05525; O-acetylhomoserine (thiol)-lyase: BEH_16515.
- O-Acetyl-L-homoserine => L-Cystathionine. O-Acetyl-L-homoserine + L-Cysteine <=> L-Cystathionine + Acetate (R03217, EC 2.5.1.48). Catalysed by cystathionine gamma-synthase: BEH_05525.
- O-Succinyl-L-homoserine => 2-Oxobutanoate. O-Succinyl-L-homoserine + H2O <=> 2-Oxobutanoate + Succinate + Ammonia (R00999, EC 2.5.1.48). Catalysed by cystathionine gamma-synthase: BEH_05525.
- 2-Oxobutanoate <=> (S)-2-Aminobutanoate. (S)-2-Aminobutanoate + 2-Oxoglutarate <=> 2-Oxobutanoate + L-Glutamate (R10991, EC 2.6.1.42). Catalysed by branched-chain amino acid aminotransferase: BEH_04205.
- O-Succinyl-L-homoserine => L-Homocysteine. O-Succinyl-L-homoserine + Hydrogen sulfide <=> L-Homocysteine + Succinate (R01288, EC 2.5.1.48). Catalysed by cystathionine gamma-synthase: BEH_05525.
- L-Cysteine <=> Pyruvate. L-Cysteine + H2O <=> Hydrogen sulfide + Pyruvate + Ammonia (R00782, EC 4.4.1.1, 4.4.1.13). Catalysed by cysteine-S-conjugate beta-lyase: BEH_05530; cysteine-S-conjugate beta-lyase: BEH_22160; cystathionine gamma-lyase / homocysteine desulfhydrase: BEH_16500.
- 3-Sulfino-L-alanine => 3-Sulfinylpyruvate. 3-Sulfino-L-alanine + 2-Oxoglutarate <=> 3-Sulfinylpyruvate + L-Glutamate (R02619, EC 2.6.1.1). Catalysed by aspartate aminotransferase: BEH_05455; aspartate aminotransferase: BEH_01240.
- Mercaptopyruvate => 3-Mercaptolactate. 3-Mercaptolactate + NAD+ <=> Mercaptopyruvate + NADH + H+ (R03104, EC 1.1.1.27). Catalysed by L-lactate dehydrogenase: BEH_12235.
- L-Cysteine <=> Mercaptopyruvate. L-Cysteine + 2-Oxoglutarate <=> Mercaptopyruvate + Glutamate (R00896, EC 2.6.1.1). Catalysed by aspartate aminotransferase: BEH_05455; aspartate aminotransferase: BEH_01240.
- L-Cysteate <=> 3-Sulfopyruvate. L-Cysteate + 2-Oxoglutarate <=> 3-Sulfopyruvate + L-Glutamate (R02433, EC 2.6.1.1). Catalysed by aspartate aminotransferase: BEH_05455; aspartate aminotransferase: BEH_01240.
- L-Cystine => Thiocysteine. L-Cystine + H2O <=> Pyruvate + Ammonia + Thiocysteine (R02408, EC 4.4.1.1, 4.4.1.13). Catalysed by cysteine-S-conjugate beta-lyase: BEH_05530; cysteine-S-conjugate beta-lyase: BEH_22160; cystathionine gamma-lyase / homocysteine desulfhydrase: BEH_16500.
- L-Serine => Dehydroalanine. L-Serine <=> Dehydroalanine + H2O (R00590, EC 4.3.1.17). Catalysed by L-serine dehydratase: BEH_18375, BEH_18380.
- O-Phospho-L-serine <=> 3-Phosphonooxypyruvate. O-Phospho-L-serine + 2-Oxoglutarate <=> 3-Phosphonooxypyruvate + L-Glutamate (R04173, EC 2.6.1.52). Catalysed by phosphoserine aminotransferase: BEH_03475.
- 3-Phosphonooxypyruvate <=> 3-Phospho-D-glycerate. 3-Phospho-D-glycerate + NAD+ <=> 3-Phosphonooxypyruvate + NADH + H+ (R01513, EC 1.1.1.95). Catalysed by D-3-phosphoglycerate dehydrogenase / 2-oxoglutarate reductase: BEH_10185, BEH_11135.
- O-Phospho-L-serine => L-Cysteine. O-Phospho-L-serine + Hydrogen sulfide <=> L-Cysteine + Orthophosphate (R07274, EC 2.5.1.47). Catalysed by cysteine synthase: BEH_00480, BEH_21480.
- L-Methionine S-oxide => L-Methionine. L-Methionine + Thioredoxin disulfide + H2O <=> L-Methionine S-oxide + Thioredoxin (R02025, EC 1.8.4.14). Catalysed by L-methionine (R)-S-oxide reductase: BEH_21320.
- (2R)-3-Sulfolactate <=> 3-Sulfopyruvate. (2R)-3-Sulfolactate + NAD+ <=> 3-Sulfopyruvate + NADH + H+ (R07136, EC 1.1.1.37). Catalysed by malate dehydrogenase: BEH_21145.

[Modules complete in this genome]
- Cysteine biosynthesis, serine => cysteine (M00021)
- Methionine salvage pathway (M00034)
- Methionine biosynthesis, aspartate => homoserine => methionine (M00017)
